67826.48 (emmamglass/ProbioticsAndWomensHealth): One carbon pool by folate
Organism: Citrobacter sedlakii
14 reactions and 19 genes.
The model file names no subsystems; reactions are grouped by the subsystem or pathway that their identifiers have in BiGG, VMH, KEGG or MetaCyc, so a group may be only a fragment of its pathway.
Identifiers like srb:P148_SR1C001G0826 are KEGG genes, often of other species, which seem to stand in for this genome's matching genes.

reaction | equation | compartment | EC | gene rule | PMID
rxn30128_c: 10-Formyltetrahydrofolate:L-methionyl-tRNA N-formyltransferase | 10-Formyltetrahydrofolate + L-Methionyl-tRNA <-> N-Formylmethionyl-tRNA + H+ + Tetrahydrofolate | cytosol | 2.1.2.9 | srb:P148_SR1C001G0826 or tmr:Tmar_0918 or cro:ROD_45341 or para:BTO02_28405 | -
rxn32434_c: 5,6,7,8-Tetrahydrofolate:NAD+ oxidoreductase | Dihydrofolate + NADH + H+ <-> NAD + Tetrahydrofolate | cytosol | 1.5.1.3 | cro:ROD_14581 or ecle:ECNIH2_23760 or cro:ROD_00551 or this:HZT40_08735 or eln:NRG857_30100 | -
rxn30104_c: 5,6,7,8-tetrahydrofolate:NADP+ oxidoreductase | NADP + Tetrahydrofolate <-> NADPH + H+ + Dihydrofolate | cytosol | 1.5.1.3 | cro:ROD_14581 or ecle:ECNIH2_23760 or cro:ROD_00551 or this:HZT40_08735 or eln:NRG857_30100 | -
rxn01601_c: Dihydrofolate:NAD+ oxidoreductase | NAD + Dihydrofolate <-> NADH + H+ + Folate | cytosol | 1.5.1.3 | ecle:ECNIH2_23760 or cro:ROD_00551 or this:HZT40_08735 or eln:NRG857_30100 | -
rxn12649_c: 5,6,7,8-Tetrahydrofolate:Nadp+ Oxidoreductase | Folate + 2 NADPH + 2 H+ <-> 2 NADP + Tetrahydrofolate | cytosol | 1.5.1.3 | ecle:ECNIH2_23760 or cro:ROD_00551 or this:HZT40_08735 or eln:NRG857_30100 | -
rxn14120_c: 5,6,7,8-Tetrahydrofolate:NAD+ oxidoreductase | 2 NAD + Tetrahydrofolate <-> 2 NADH + 2 H+ + Folate | cytosol | 1.5.1.3 | ecle:ECNIH2_23760 or cro:ROD_00551 or this:HZT40_08735 or eln:NRG857_30100 | -
rxn01602_c: Dihydrofolate:NADP+ oxidoreductase | NADP + Dihydrofolate <-> NADPH + H+ + Folate | cytosol | 1.5.1.3 | ecle:ECNIH2_23760 or cro:ROD_00551 or this:HZT40_08735 or eln:NRG857_30100 | -
rxn35343_c: N2-Formyl-N1-(5-phospho-D-ribosyl)glycinamide formyltransferase | 2 H+ + Tetrahydrofolate + N-Formyl-GAR <-> 5-10-Methenyltetrahydrofolate + H2O + GAR | cytosol | 2.1.2.2 | cfar:CI104_18475 or cfar:CI104_15305 | -
rxn35246_c: Methenyltetrahydrofolate Cyclohydrolase | H+ + 10-Formyltetrahydrofolate <-> H2O + 5-10-Methenyltetrahydrofolate | cytosol | 3.5.4.9 | cro:ROD_05611 | -
rxn32777_c: Methylenetetrahydrofolate Dehydrogenase (Nadp+) | NADPH + 5-10-Methenyltetrahydrofolate <-> NADP + 5-10-Methylenetetrahydrofolate | cytosol | 1.5.1.5 | cro:ROD_05611 | -
rxn35346_c: 5-Methyltetrahydrofolate:Nad+ Oxidoreductase | NADH + H+ + 5-10-Methylenetetrahydrofolate <-> 5-Methyltetrahydrofolate + NAD | cytosol | 1.5.1.20 | cro:ROD_38011 or bbar:RHAL1_02630 | -
rxn31870_c: 5,10-methylenetetrahydrofolate reductase (FADH)-(NADP) | NADPH + H+ + 5-10-Methylenetetrahydrofolate <-> NADP + 5-Methyltetrahydrofolate | cytosol | 1.5.1.20 | cro:ROD_38011 or bbar:RHAL1_02630 | -
rxn24149_c: RXN-6321 | 5-Formyltetrahydrofolate + H+ -> H2O + 5-10-Methenyltetrahydrofolate | cytosol | 2.1.2.10 | nio:NITINOP_1918 or cro:ROD_49281 | -
rxn32228_c: 5-Formyltetrahydrofolate Cyclo-Ligase | ATP + 5-Formyltetrahydrofolate -> ADP + Phosphate + 5-10-Methenyltetrahydrofolate | cytosol | 6.3.3.2 | thef:E1B22_06155 or lpil:LIP_0154 or cro:ROD_49221 | -